A KEGG organism pathway
Organism: Azospirillum lipoferum (Prokaryotes > Bacteria > Alphaproteobacteria > Azospirillum)
Genes are placed on KEGG's reference pathway by orthology. The organism may not use every step.

[Genes]
- AZOLI_1561: putative Type I secretion outer membrane protein (TolC-like) [K12340]
- AZOLI_p50155: putative Type I secretion outer membrane protein (TolC-like) [K12340]
- AZOLI_p40605: type I secretion membrane fusion protein (HlyD family) [K11003]
- AZOLI_p60011: type I secretion membrane fusion protein, HlyD family [K11003]
- AZOLI_p60187: putative transmembrane HlyD type I secretion protein [K11003]
- AZOLI_p40604: Type I secretion ABC transporter, ATPase and permease components [K11004]
- AZOLI_p60010: Type I secretion ABC transporter (ATP-binding and membrane protein); hlyB-like protein [K11004]
- AZOLI_p60186: type I secretion ABC transporter (ATP-binding and membrane protein); hlyB-like protein [K11004]
- secD (AZOLI_1395): Protein-export membrane protein secD [K12257]
- secF (AZOLI_1394): Protein-export membrane protein secF [K03074]
- secE (AZOLI_0442): preprotein translocase membrane subunit [K03073]
- secG (AZOLI_1223): preprotein translocase membrane subunit [K03075]
- secY (AZOLI_0481): Preprotein translocase secY subunit [K03076]
- AZOLI_1396: Preprotein translocase subunit YajC [K03210]
- oxaA (AZOLI_0378): Inner membrane insertion protein [K03217]
- secA (AZOLI_0218): Preprotein translocase secA subunit [K03070; EC 7.4.2.8]
- ftsY (AZOLI_0690): cell division protein [K03110]
- secB (AZOLI_3039): protein export chaperone [K03071]
- ffh (AZOLI_0370): GTPase of the signal recognition particle [K03106; EC 3.6.5.4]
- tatE (AZOLI_2324): Sec-independent protein translocase [K03116]
- tatA (AZOLI_p10765): TatABCE protein translocation system subunit [K03116]
- tatB (AZOLI_p10764): TatABCE protein translocation system subunit [K03117]
- tatC (AZOLI_p10763): TatABCE protein translocation system subunit [K03118]
- conserved protein of unknown function (AZOLI_1018): putative Rhs and Gp5 domains [K11904]
- AZOLI_p30485: putative type VI secretion protein Vgr-like [K11904]
- conserved protein of unknown function (AZOLI_1016): putative Virulence factor domain; Type VI secretion system effector, Hcp1 family [K11903]
- conserved protein of unknown function (AZOLI_1001): putative lipoprotein, type VI secretion associated protein [K11906]
- AZOLI_0015: membrane protein of unknown function [K11891]
- AZOLI_0999: putative Type VI secretion protein IcmF-like [K11891]
- AZOLI_p30483: putative Type VI secretion protein IcmF-like [K11891]
- conserved protein of unknown function (AZOLI_0014): putative OmpA/MotB domain [K11892]
- conserved protein of unknown function (AZOLI_1000): type VI secretion associated protein (dotU like) [K11892]
- conserved protein of unknown function (AZOLI_p30482): type VI secretion related protein (IcmH like) [K11892]
- clpB3 (AZOLI_1015): ATP-dependent chaperone; type VI secretion associated protein [K11907]
- putative SMAD/FHA domain (AZOLI_1020): type VI secretion machinery component [K11913]

This pathway is Bacterial secretion system - Azospirillum lipoferum.
KEGG pathway ali03070
Class: Environmental Information Processing > Membrane transport
